One subsystem of pAo_draft (panAsp-GEM), a genome-scale metabolic model of Aspergillus oryzae: 6 reactions and 9 genes.

- 5'-adenylyl sulfate + ATP → ADP + 3'-phospho-5'-adenylyl sulfate in the cytoplasm. Adenylylsulfate kinase (EC 2.7.1.25), encoded by AO090038000330;AO090038000333.
- 3'-phospho-5'-adenylyl sulfate + thioredoxin dithiol → sulfite + thioredoxin disulfide + adenosine 3',5'-bisphosphate in the cytoplasm. 3-phosphoadenosine-5-phosphosulfate reductase (EC 1.8.4.8), encoded by AO090020000347.
- sulfite + 3 NADPH → 3 H2O + H2S + 3 NADP(+) in the cytoplasm. Sulfite reductase (NADPH) (EC 1.8.1.2), encoded by AO090005001313;AO090001000445 or AO090001000571 or AO090012000271;AO090012000272.
- H2S + O-succinyl-L-homoserine → L-homocysteine + succinate in the cytoplasm. O4-succinyl-L-homoserine:hydrogen sulfide S-(3-amino-3-carboxypropyl)transferase; (EC 2.5.1.48, 2.5.1.-), encoded by cluster_7216. Added from OtherAsp via addRxnsAndMets()
- H2O + sulfite + oxygen → hydrogen peroxide + sulfate in the cytoplasm. Sulfite oxidase (EC 1.8.3.1), encoded by AO090102000277 or AO090020000232.
- H2S + O-succinyl-L-homoserine → succinate + L-homocysteine in the peroxisome. O4-succinyl-L-homoserine:hydrogen sulfide S-(3-amino-3-carboxypropyl)transferase; (EC 2.5.1.48, 2.5.1.-), encoded by cluster_8975. Added from OtherAsp via addRxnsAndMets()

Subsystem: Sulfur metabolism